Path2Models BMID000000142399: Terpenoid backbone biosynthesis
Organism: Azospirillum brasilense Sp245
15 reactions and 12 genes.
The model assigns no subsystems; reactions are grouped by the KEGG pathway of their KEGG reaction, so a group may be only a fragment of its pathway. Arrows are two-way because the pipeline did not curate directions.

reaction | equation | compartment | EC | gene rule | PMID
Acetyl-CoA:acetyl-CoA C-acetyltransferase | CoA + acetoacetyl-CoA(4-) <=> 2 acetyl-CoA(4-) | intracellular | 2.3.1.16, 2.3.1.9 | AZOBR_p330145 or AZOBR_p440018 | -
1-Deoxy-D-xylulose-5-phosphate pyruvate-lyase (carboxylating) | H(+) + pyruvate + D-glyceraldehyde 3-phosphate <=> CO(2) + 1-deoxy-D-xylulose 5-phosphate(2-) | intracellular | 2.2.1.7 | AZOBR_p1140022 or AZOBR_p140100 | -
1-Deoxy-D-xylulose-5-phosphate isomeroreductase | H(+) + NADPH + 1-deoxy-D-xylulose 5-phosphate(2-) <=> 2-C-methyl-D-erythritol 4-phosphate(2-) + NADP(+) | intracellular | 1.1.1.267 | AZOBR_100281 | -
CTP: 2-C-Methyl-D-erythritol 4-phosphate cytidylyltransferase | H(+) + diphosphate(3-) + 4-CDP-2-C-methyl-D-erythritol(2-) <=> H(+) + 2-C-methyl-D-erythritol 4-phosphate(2-) + CTP(3-) | intracellular | 2.7.7.60 | AZOBR_p110006 | -
dimethyallyl diphosphate:NADP+ oxidoreductase | Dimethylallyl diphosphate + H2O + NADP(+) <=> H(+) + NADPH + 1-hydroxy-2-methyl-2-(E)-butenyl 4-diphosphate | intracellular | 1.17.1.2 | AZOBR_150037 | -
(E)-4-hydroxy-3-methylbut-2-en-1-yl-diphosphate:oxidized ferredoxin oxidoreductase (hydrating) | H(+) + 2-C-methyl-D-erythritol 2,4-cyclic diphosphate(2-) + 2 reduced ferredoxin <=> 2 oxidized ferredoxin + H2O + 1-hydroxy-2-methyl-2-(E)-butenyl 4-diphosphate | intracellular | 1.17.7.1 | AZOBR_p1110054 | -
R08210 | Dimethylallyl diphosphate + H2O + NAD(+) <=> H(+) + NADH(2-) + 1-hydroxy-2-methyl-2-(E)-butenyl 4-diphosphate | intracellular | 1.17.1.2 | AZOBR_150037 | -
isopentenyl-diphosphate:NAD(P)+ oxidoreductase | H2O + NADP(+) + Isopentenyl diphosphate <=> H(+) + NADPH + 1-hydroxy-2-methyl-2-(E)-butenyl 4-diphosphate | intracellular | 1.17.1.2 | AZOBR_150037 | -
isopentenyl-diphosphate:NAD+ oxidoreductase | H2O + NAD(+) + Isopentenyl diphosphate <=> H(+) + NADH(2-) + 1-hydroxy-2-methyl-2-(E)-butenyl 4-diphosphate | intracellular | 1.17.1.2 | AZOBR_150037 | -
ATP:4-(Cytidine 5'-diphospho)-2-C-methyl-D-erythritol 2-phosphotransferase | H(+) + 4-CDP-2-C-methyl-D-erythritol 2-phosphate + ADP <=> 4-CDP-2-C-methyl-D-erythritol(2-) + ATP | intracellular | 2.7.1.148 | AZOBR_p150084 | -
2-Phospho-4-(cytidine 5'-diphospho)-2-C-methyl-D-erythritol CMP-lyase (cyclizing) | 4-CDP-2-C-methyl-D-erythritol 2-phosphate <=> 2-C-methyl-D-erythritol 2,4-cyclic diphosphate(2-) + CMP | intracellular | 4.6.1.12 | AZOBR_p110006 | -
GPPSYN-RXN | Dimethylallyl diphosphate + Isopentenyl diphosphate <=> Geranyl diphosphate + diphosphate(3-) | intracellular | 2.5.1.1, 2.5.1.10, 2.5.1.29 | AZOBR_p1140021 | -
Geranyl-diphosphate:isopentenyl-diphosphate geranyltrans-transferase | Geranyl diphosphate + Isopentenyl diphosphate <=> diphosphate(3-) + Farnesyl diphosphate | intracellular | 2.5.1.1, 2.5.1.10, 2.5.1.29 | AZOBR_p1140021 | -
(2E,6E)-farnesyl-diphosphate:isopentenyl-diphosphate cistransferase (adding 8 isopentenyl units) | Farnesyl diphosphate + 8 Isopentenyl diphosphate <=> 8 diphosphate(3-) + Undecaprenyl diphosphate | intracellular | 2.5.1.31 | AZOBR_100279 | -
(2E,6E)-farnesyl-diphosphate:isopentenyl-diphosphate farnesyltranstransferase (adding 5 isopentenyl units) | Farnesyl diphosphate + 5 Isopentenyl diphosphate <=> 5 diphosphate(3-) + all-trans-Octaprenyl diphosphate | intracellular | 2.5.1.90 | AZOBR_180071 | -